EMBL GEMs Frankia alni ACN14a ACN14A, a genome-scale metabolic model of Frankia alni ACN14a ACN14A: subsystems with one or two reactions
The model file names no subsystems; reactions are grouped by the subsystem or pathway that their identifiers have in BiGG, VMH, KEGG or MetaCyc, so a group may be only a fragment of its pathway.

- CoA + 3-Oxoadipyl-CoA => Acetyl-CoA + Succinyl-CoA in the cytosol. 3-oxoadipyl-CoA thiolase (EC 2.3.1.174), encoded by WP_011603670.1 or WP_011603772.1 or WP_011607810.1 or WP_041939050.1.
Subsystem: Benzoate degradation

- N-Acetyl-D-glucosamine 6-phosphate <=> N-Acetyl-D-glucosamine 1-phosphate in the cytosol. Phosphoacetylglucosamine mutase (EC 5.4.2.3), encoded by WP_041938852.1.
Subsystem: Aminosugars metabolism

- (S)-2-Acetolactate + H+ => CO2 + R Acetoin in the cytosol. Acetolactate decarboxylase (EC 4.1.1.5), no gene assigned.
Subsystem: Carbohydrate Metabolism

- Acetyl phosphate + H2O => Acetate + H+ + Phosphate in the cytosol. Acylphosphatase (2) (EC 3.6.1.7), encoded by WP_041940996.1.
Subsystem: Pyruvate Met

- ATP + Deoxycytidine => ADP + DCMP + H+ in the cytosol. Deoxycytidine kinase (EC 2.7.1.145, 2.7.1.213, 2.7.1.74), no gene assigned.
Subsystem: Nucleotides and nucleic acids

- DAMP + DATP <=> 2 DADP in the cytosol. Adenylate kinase (d form), encoded by WP_011602315.1.
- ATP + H+ + Sulfate => Adenosine 5'-phosphosulfate + Diphosphate in the cytosol. Sulfate adenylyltransferase (EC 2.7.7.4), encoded by WP_011603273.1 and WP_011603274.1.
Subsystem: Nucleotides

- Adenosine + GTP => AMP + GDP + H+ in the cytosol. Adenosine kinase, encoded by WP_041939644.1.
- Adenosine + DGTP => AMP + DGDP + H+ in the cytosol. Adenosine kinase, encoded by WP_041939644.1.
Subsystem: Purine synthesis

- Acetamide [extracellular space] <=> Acetamide [cytosol]. Acetamide transport, extracellular, no gene assigned.
Subsystem: Transport of unknown mechanism

- 5-amino-1-(5-phospho-D-ribosyl)imidazole + 2 H+ => 4-Amino-5-hydroxymethyl-2-methylpyrimidine + Glycolaldehyde + Phosphate in the cytosol. 4 amino 5 hydroxymethyl 2 methylpyrimidine synthetase, encoded by WP_011602036.1.
Subsystem: Thiamine metabolism

- 5-amino-1-(5-phospho-D-ribosyl)imidazole + H2O => 4-Amino-5-hydroxymethyl-2-methylpyrimidine + Glycolaldehyde + 0.5 O2 + Phosphate in the cytosol. 4 amino 5 hydroxymethyl 2 methylpyrimidine synthetase, encoded by WP_011602036.1.
Subsystem: Coenzymes and prosthetic groups

- 5-amino-1-(5-phospho-D-ribosyl)imidazole + CO2 <=> 5-amino-1-(5-phospho-D-ribosyl)imidazole-4-carboxylate + H+ in the cytosol. Phosphoribosylaminoimidazole carboxylase (EC 4.1.1.21), encoded by WP_041939945.1.
Subsystem: IMP Biosynthesis

- D-Glyceraldehyde + H+ + NADPH => Glycerol + NADP+ in the cytosol. Alcohol dehydrogenase  glycerol  NADP (EC 1.1.1.72), encoded by WP_011605104.1 or WP_041938732.1.
- D-Glyceraldehyde + H2O + NAD+ => (R)-Glycerate + 2 H+ + NADH in the cytosol. D-Glyceraldehyde dehydrogenase (EC 1.2.1.3), encoded by WP_011604557.1 or WP_011605872.1.
Subsystem: Glycerolipid metabolism

- H+ + NADH + Propanal <=> NAD+ + 1-Propanol in the cytosol. Alcohol dehydrogenase Propanal (EC 1.1.1.202), encoded by WP_083866948.1.
- CoA + NAD+ + Propanal <=> H+ + NADH + Propanoyl-CoA in the cytosol. Methylmalonate-semialdehyde dehydrogenase (propanol) (EC 1.2.1.87), encoded by WP_011602612.1.
Subsystem: 1 2 Propanediol Catabolism

- H2O + Acetamide => Acetate + Ammonium in the cytosol. Amidase (EC 3.5.1.4), encoded by WP_041938671.1.
- Choline + NAD+ => Betaine aldehyde + H+ + NADH in the cytosol. Choline dehydrogenase (EC 1.1.1.1), encoded by WP_011604271.1.
Subsystem: Other Amino Acid Metabolism

- 2-Demethylmenaquinone 8 + S-Adenosyl-L-methionine + H+ => S-Adenosyl-L-homocysteine + Menaquinol 8 in the cytosol. S-adenosylmethione:2-demthylmenaquinone methyltransferase (menaquinone 8), encoded by WP_011602255.1.
Subsystem: Ubiquinone Biosynthesis

- Betaine aldehyde + H2O + NAD+ => Glycine betaine + 2 H+ + NADH in the cytosol. Betaine-aldehyde dehydrogenase (EC 1.2.1.8), encoded by WP_011601459.1 or WP_011604557.1.
- Glycine + H+ + Lipoylprotein => CO2 + S Aminomethyldihydrolipoylprotein in the cytosol. Glycine-cleavage complex (EC 1.4.4.2), encoded by WP_041939896.1.
Subsystem: Glycine, serine and threonine metabolism

- Betaine aldehyde + H2O + NADP+ => Glycine betaine + 2 H+ + NADPH in the cytosol. Betaine-aldehyde dehydrogenase (EC 1.2.1.8), encoded by WP_011601459.1 or WP_011604557.1.
Subsystem: Alternate Carbon and Nitrogen source, Amines and Polyamines Metabolism

- Dihydroneopterin => Glycolaldehyde + 2 Amino 4 hydroxy 6 hydroxymethyl 7 8 dihydropteridine in the cytosol. Dihydroneopterin aldolase, no gene assigned.
Subsystem: Folate biosynthesis

- Formate + NAD+ => CO2 + NADH in the cytosol. Formate dehydrogenase (EC 1.2.1.2), encoded by WP_011603602.1 and WP_041939129.1.
Subsystem: Methane metabolism

- NADP+ + Reduced ferredoxin <=> H+ + NADPH + Oxidized ferredoxin in the cytosol. FRDO (EC 1.18.1.2), encoded by WP_011602277.1 and WP_041938845.1.
Subsystem: Respiratory chain

- 5,6,7,8-Tetrahydrofolate + S Aminomethyldihydrolipoylprotein => 5,10-Methylenetetrahydrofolate + Ammonium + Dihydrolipolprotein in the cytosol. Glycine cleavage complex (EC 2.1.2.10), encoded by WP_011606253.1.
Subsystem: One carbon pool by folate

- H2O + Tryptophanyl-beta-D-glucuronide => D-Glucuronate + H+ + L-Tryptophan in the cytosol. Beta-glucuronidase (tryptophanyl), no gene assigned.
- L-Tryptophan + UDP-D-glucuronate <=> UDP + Tryptophanyl-beta-D-glucuronide in the cytosol. Glucuronosyltransferase (tryptophanyl), no gene assigned.
Subsystem: Galactose metabolism

- Glycolate + O2 => Glyoxylate + Hydrogen peroxide in the cytosol. Glycolate oxidase (EC 1.1.3.15), encoded by WP_011602781.1 or WP_011606565.1.
- Glyoxylate + H2O + NAD+ => 2 H+ + NADH + Oxalate in the cytosol. Glyoxylate oxidase, encoded by WP_011604557.1 or WP_011605872.1.
Subsystem: Glyoxylate and dicarboxylate metabolism

- (R)-S-Lactoylglutathione <=> Reduced glutathione + Methylglyoxal in the cytosol. Glyoxalase I; Ni-dependent (EC 4.4.1.5), no gene assigned.
Subsystem: Calvin cycle/Pentose phosphate pathway

- 2 Reduced glutathione + Hydrogen peroxide => Oxidized glutathione + 2 H2O in the cytosol. Glutathione peridoxase (EC 1.11.1.9), encoded by WP_011602965.1.
- Reduced glutathione + H2O => Cys-Gly + L-Glutamate in the cytosol. Glutathione hydralase (periplasmic) (EC 3.4.19, 3.4.19.13), no gene assigned.
Subsystem: Glutathione metabolism

- Potassium [cytosol] + H+ [extracellular space] => H+ [cytosol] + Potassium [extracellular space]. Potassium transport out via proton antiport, encoded by WP_041939526.1.
- Nitrite [cytosol] => Nitrite [extracellular space]. Nitrite transport, extracellular, encoded by WP_041939044.1.
Subsystem: Channel-type facilitator

- 14 H2O + Laminarin (n=30 repeat units, beta -1,3 glc) => 15 Laminaribiose in the extracellular space. Laminarinase (extracellular), encoded by WP_011603817.1.
Subsystem: Laminarine Metabolism

- H2O + Maltose => 2 D-Glucose in the cytosol. Alpha glucosidase (EC 3.2.1.20), encoded by WP_011603024.1.
- Maltose + Phosphate => D-Glucose + Beta D Glucose 1 phosphate in the cytosol. Maltose phosphorylase (EC 2.4.1.8), encoded by WP_011607670.1.
Subsystem: Starch and sucrose metabolism

- GTP + H+ + D-Mannose 1-phosphate => GDP-D-mannose + Diphosphate in the cytosol. Mannose 1 phosphate guanylyltransferase (EC 2.7.7.13), encoded by WP_041938883.1 or WP_041939093.1.
- NAD+ + D-Sorbitol => D-Fructose + H+ + NADH in the cytosol. D sorbitol dehydrogenase  D fructose producing (EC 1.1.1.15), encoded by WP_041940627.1.
Subsystem: Fructose and mannose metabolism

- D-Glucose 6-phosphate => 1D-myo-Inositol 1-phosphate in the cytosol. Myo Inositol 1 phosphate synthase (EC 5.5.1.4), encoded by WP_011607895.1.
Subsystem: Inositol phosphate metabolism

- CoA + Malonate semialdehyde + NAD+ => Acetyl-CoA + CO2 + NADH in the cytosol. Methylmalonate-semialdehyde dehydrogenase (malonic semialdehyde) (EC 1.2.1.27), encoded by WP_011602612.1.
Subsystem: Inositol Metabolism

- Maltoheptaose => Maltooligosyltrehalose in the cytosol. MOTS, encoded by WP_011603282.1.
- H2O + Maltooligosyltrehalose => Maltopentaose + Trehalose in the cytosol. MOTH, encoded by WP_011603281.1.
Subsystem: Sugar Metabolism

- 3 H+ [cytosol] + NADH [cytosol] + Ubiquinone [cytosol] => NAD+ [cytosol] + 2 H+ [extracellular space] + Ubiquinol [cytosol]. NADH dehydrogenase, encoded by WP_041939422.1.
Subsystem: Energy Metabolism

- ATP + Deamino-NAD+ + L-Glutamine + H2O => AMP + L-Glutamate + H+ + NAD+ + Diphosphate in the cytosol. Nicotinate-mononucleotide adenylyltransferase (EC 6.3.5.1), encoded by WP_011604400.1.
- H2O + NMN => Phosphate + N Ribosylnicotinamide C11H15N2O5 in the cytosol. Nicotinamide ribonucleotide phosphohydrolase (EC 3.1.3.5), no gene assigned.
Subsystem: NAD Metabolism

- H+ + Nicotinate + 5-Phospho-alpha-D-ribose 1-diphosphate => Nicotinate D-ribonucleotide + Diphosphate in the cytosol. NAPRTase (EC 2.4.2.11), encoded by WP_011602683.1.
Subsystem: Nicotinate and nicotinamide metabolism

- ATP + IDP => ADP + ITP in the cytosol. Nucleoside diphosphate kinase  ATPIDP (EC 2.7.4.6), encoded by WP_011603090.1.
Subsystem: Purine metabolism

- H+ + Ammonia <=> Ammonium in the cytosol. Ammomnium proton dissociation, spontaneous (no gene).
Subsystem: Other

- ATP + H2O => ADP + H+ + Phosphate in the cytosol. Nucleoside-triphosphatase (ATP) (EC 3.6.4.9), encoded by WP_011607676.1 or WP_041939236.1 or WP_041939805.1.
- ATP + H2O => ADP + H+ + Phosphate in the cytosol. ATP maintenance requirement (EC 3.6.1.15, 3.6.1.3, 3.6.1.5), spontaneous (no gene).
Subsystem: Biomass and maintenance functions

- Nitrate + Reduced thioredoxin => H2O + Nitrite + Oxidized thioredoxin in the cytosol. NTRARz, encoded by WP_011605613.1.
Subsystem: Nitrite metabolism

- H+ + Oxalate => CO2 + Formate in the cytosol. Oxalate decarboxylase (EC 4.1.1.2), encoded by WP_011605759.1.
Subsystem: Photorespiration/Glyoxylate Degredation

- H+ + Pyruvate + Lipoamide => CO2 + S-Acetyldihydrolipoamide in the cytosol. Pyruvate dehydrogenase (lipoamide) (EC 1.2.4.1), encoded by WP_041940589.1 or (WP_011601338.1 and WP_041940013.1).
- CoA + S-Acetyldihydrolipoamide <=> Acetyl-CoA + Dihydrolipoamide in the cytosol. Pyruvate dehydrogenase (dihydrolipoamide) reversible (EC 2.3.1.12), encoded by WP_011604375.1.
Subsystem: Gluconeogenesis

- ATP + Diphosphate => ADP + Inorganic triphosphate in the cytosol. Polyphosphate kinase, encoded by WP_011607243.1 or WP_041939767.1.
- ATP + Phosphate => ADP + Diphosphate in the cytosol. Polyphosphate kinase, encoded by WP_011607243.1.
Subsystem: Respiration

- D-4'-Phosphopantothenate + ATP + L-Cysteine => N-((R)-4-Phosphopantothenoyl)-L-cysteine + AMP + H+ + Diphosphate in the cytosol. 4'-Phosphopantothenate:L-cysteine ligase (EC 6.3.2.5), encoded by WP_041940887.1.
Subsystem: CoA Biosynthesis

- O2 + Pyridoxine => Hydrogen peroxide + Pyridoxal in the cytosol. Pyridoxine oxidase (EC 1.4.3.5), encoded by WP_011601372.1.
Subsystem: Vitamin B6 metabolism

- 2 Hydrogen peroxide + Pyridoxamine => 2 H2O + Ammonium + 0.5 O2 + Pyridoxal in the cytosol. Pyridoxal oxidase (EC 1.4.3.5), encoded by WP_011601372.1.
Subsystem: Pyridoxine Metabolism

- H+ [extracellular space] + D-Sorbitol [extracellular space] => H+ [cytosol] + D-Sorbitol [cytosol]. D sorbitol transport in via proton symport, no gene assigned.
Subsystem: Secondary transporters

- Isochorismate + Succinic semialdehyde => 2-Succinyl-6-hydroxy-2,4-cyclohexadiene-1-carboxylate + Pyruvate in the cytosol. SHCHCS, no gene assigned.
- Fe2+ + Sirohydrochlorin 2 => 2 H+ + Siroheme in the cytosol. SHCHF2, encoded by WP_011602247.1.
Subsystem: Cofactor Metabolism

- H+ + NADPH + Succinyl-CoA <=> CoA + NADP+ + Succinic semialdehyde in the cytosol. Succinyl-coA reductase (NADPH) (EC 1.2.1.76), encoded by WP_011607418.1.
Subsystem: Oxidoreduction of electron transfer metabolites

- 8 H+ + Sulfite + 6 Reduced ferredoxin => 3 H2O + Hydrogen sulfide + 6 Oxidized ferredoxin in the cytosol. Ferredoxin-sulfite reductase (EC 1.8.7.1), no gene assigned.
Subsystem: Sulfur Cysteine and methionine metabolism

- Hydrogen peroxide + Reduced thioredoxin => 2 H2O + Oxidized thioredoxin in the cytosol. Hydrogen peroxide reductase (thioredoxin) (EC 1.11.1.16), encoded by WP_011602965.1 or (WP_011602713.1 and WP_011607908.1) or (WP_011602713.1 and WP_041941010.1) or (WP_011606156.1 and WP_050997008.1).
Subsystem: Cofactor and Prosthetic Group Metabolism

- 2-Oxoglutarate + L-Tryptophan <=> L-Glutamate + Indolepyruvate in the cytosol. Tryptophan transaminase (EC 2.6.1.27), encoded by WP_011601594.1 or WP_011604224.1 or WP_041938911.1.
Subsystem: Tryptophan metabolism

- H2O + UDP-N-acetyl-D-glucosamine => N-Acetyl-D-mannosamine + H+ + UDP in the cytosol. UDP-N-acetyl-D-glucosamine 2-epimerase (Hydrolysis) (EC 5.1.3.7), encoded by WP_011603237.1.
Subsystem: Aminosugar metabolism